Organism: Halotalea alkalilenta IHB B 13600, genome GCF_001648175.1 (Gammaproteobacteria); 13 of 15 orthologous groups of one pathway present.

- AccA, Acetyl-CoA carboxylase alpha subunit (COG0825; EC 6.4.1.2): A5892_RS05275 (WP_064121908.1, 317 aa)
  hydrogencarbonate + acetyl-CoA + ATP = malonyl-CoA + ADP + phosphate + H(+)
- AccB, Biotin carboxyl carrier protein (COG0511): A5892_RS06715 (WP_064122147.1, 82 aa), A5892_RS10665 (WP_064122788.1, 151 aa), A5892_RS12420 (WP_223302883.1, 135 aa), A5892_RS12440 (WP_064123071.1, 146 aa)
- AccC, Biotin carboxylase (COG0439; EC 6.3.4.14): A5892_RS10660 (WP_064122787.1, 447 aa)
  N(6)-biotinyl-L-lysyl-[protein] + hydrogencarbonate + ATP = N(6)-carboxybiotinyl-L-lysyl-[protein] + ADP + phosphate + H(+)
- AccD, Acetyl-CoA carboxylase beta subunit (COG0777; EC 6.4.1.2): A5892_RS10270 (WP_064122723.1, 307 aa)
  hydrogencarbonate + acetyl-CoA + ATP = malonyl-CoA + ADP + phosphate + H(+)
- FabD, Malonyl CoA-acyl carrier protein transacylase (COG0331; EC 2.3.1.39): A5892_RS11190 (WP_064122870.1, 319 aa)
  holo-[ACP] + malonyl-CoA = malonyl-[ACP] + CoA
- FabG, 3-oxoacyl-[acyl-carrier-protein] reductase (COG1028; EC 1.1.1.100): A5892_RS01330 (WP_064121258.1, 246 aa), A5892_RS01480 (WP_064121281.1, 283 aa), A5892_RS02670 (WP_064121483.1, 262 aa), A5892_RS04130 (WP_064121726.1, 263 aa), A5892_RS04135 (WP_064121727.1, 265 aa), A5892_RS04890 (WP_064121850.1, 259 aa), A5892_RS05300 (WP_064121912.1, 237 aa), A5892_RS05825 (WP_064122000.1, 250 aa), A5892_RS06480 (WP_190295662.1, 244 aa), A5892_RS07145 (WP_064124357.1, 252 aa), A5892_RS08005 (WP_082890333.1, 271 aa), A5892_RS09030 (WP_064122527.1, 245 aa), A5892_RS09105 (WP_064122537.1, 245 aa), A5892_RS09510 (WP_064122596.1, 268 aa), A5892_RS09915 (WP_064122665.1, 249 aa), A5892_RS09930 (WP_064122668.1, 254 aa), A5892_RS10480 (WP_064122761.1, 258 aa), A5892_RS10520 (WP_223302625.1, 294 aa), A5892_RS11195 (WP_064122871.1, 247 aa), A5892_RS15545 (WP_064123555.1, 259 aa), A5892_RS15640 (WP_064123572.1, 253 aa), A5892_RS16530 (WP_064123724.1, 261 aa), A5892_RS16645 (WP_064123745.1, 265 aa), A5892_RS17710 (WP_223302723.1, 255 aa), A5892_RS18550 (WP_064124054.1, 242 aa)
  a (3R)-hydroxyacyl-[ACP] + NADP(+) = a 3-oxoacyl-[ACP] + NADPH + H(+)
- FabA, 3-hydroxymyristoyl/3-hydroxydecanoyl-[acyl carrier protein] dehydratase (COG0764; EC 4.2.1.59): A5892_RS05250 (WP_064121904.1, 147 aa), A5892_RS05860 (WP_082890288.1, 561 aa), A5892_RS19330 (WP_027349330.1, 171 aa)
  a (3R)-hydroxyacyl-[ACP] = a (2E)-enoyl-[ACP] + H2O
- FabB, 3-oxoacyl-[acyl-carrier-protein] synthase (COG0304; EC 2.3.1.41): A5892_RS05820 (WP_064121999.1, 410 aa), A5892_RS05835 (WP_064122002.1, 393 aa), A5892_RS11205 (WP_064124455.1, 410 aa), A5892_RS18285 (WP_064124610.1, 625 aa), A5892_RS19335 (WP_064124171.1, 405 aa)
  a fatty acyl-[ACP] + malonyl-[ACP] + H(+) = a 3-oxoacyl-[ACP] + holo-[ACP] + CO2
- PaaJ, Acetyl-CoA acetyltransferase (COG0183; EC 2.3.1.9): A5892_RS02220 (WP_064121405.1, 392 aa), A5892_RS05430 (WP_064121934.1, 434 aa), A5892_RS10465 (WP_064122758.1, 400 aa), A5892_RS18060 (WP_064123971.1, 402 aa)
  2 acetyl-CoA = acetoacetyl-CoA + CoA
- FadB, 3-hydroxyacyl-CoA dehydrogenase (COG1250; EC 1.1.1.35): A5892_RS00730 (WP_064121161.1, 316 aa), A5892_RS05425 (WP_064121933.1, 654 aa), A5892_RS10440 (WP_064122754.1, 508 aa), A5892_RS12965 (WP_064123162.1, 326 aa), A5892_RS18055 (WP_064123970.1, 789 aa)
  a (3S)-3-hydroxyacyl-CoA + NAD(+) = a 3-oxoacyl-CoA + NADH + H(+)
- CaiD, Enoyl-CoA hydratase/carnithine racemase (COG1024; EC 4.2.1.17;EC 4.2.1.149): A5892_RS05425 (WP_064121933.1, 654 aa), A5892_RS10435 (WP_064122753.1, 262 aa), A5892_RS18055 (WP_064123970.1, 789 aa), A5892_RS18480 (WP_064124043.1, 264 aa)
  (1) a 4-saturated-(3S)-3-hydroxyacyl-CoA = a (3E)-enoyl-CoA + H2O. (2) a (3S)-3-hydroxyacyl-CoA = a (2E)-enoyl-CoA + H2O; (R)-carnitinyl-CoA = crotonobetainyl-CoA + H2O
- CaiA, Acyl-CoA dehydrogenase (COG1960; EC 1.3.99.-): A5892_RS05435 (WP_064121935.1, 792 aa), A5892_RS05595 (WP_082890282.1, 409 aa), A5892_RS07250 (WP_064122236.1, 402 aa), A5892_RS07255 (WP_064122237.1, 412 aa), A5892_RS07770 (WP_064122324.1, 348 aa), A5892_RS10425 (WP_064122751.1, 384 aa), A5892_RS12015 (WP_150123534.1, 381 aa), A5892_RS17890 (WP_064123940.1, 410 aa), A5892_RS17910 (WP_064123944.1, 415 aa), A5892_RS18065 (WP_064123972.1, 828 aa)
- AcpP, Acyl carrier protein (COG0236): A5892_RS05870 (WP_064122007.1, 87 aa), A5892_RS05875 (WP_064122008.1, 89 aa), A5892_RS11200 (WP_027349658.1, 77 aa)
Not found in this genome: FabH (COG0332), FabI (COG0623)

Pathway or system: Fatty acids biosynthesis.
